Biotin biosynthesis in Pluralibacter gergoviae FB2

Genome GCF_000757785.1 (Gammaproteobacteria); 6 of 8 orthologous groups present.

- UbiE, Ubiquinone/menaquinone biosynthesis C-methylase UbiE/MenG (COG2226): LG71_RS05070 (WP_043081601.1, 251 aa), LG71_RS12345 (WP_043082867.1, 244 aa), LG71_RS13175 (WP_043083063.1, 740 aa), LG71_RS14385 (WP_043083399.1, 264 aa), LG71_RS20470 (WP_043085065.1, 251 aa), LG71_RS23480 (WP_043085853.1, 238 aa), LG71_RS23495 (WP_043085858.1, 256 aa)
- BioF, 7-keto-8-aminopelargonate synthetase (COG0156; EC 2.3.1.47): LG71_RS03120 (WP_043081231.1, 391 aa), LG71_RS03190 (WP_043081244.1, 398 aa), LG71_RS20475 (WP_043085066.1, 385 aa)
- BioA, Adenosylmethionine-8-amino-7-oxononanoate aminotransferase (COG0161; EC 2.6.1.62): LG71_RS20485 (WP_043085068.1, 429 aa), LG71_RS20845 (WP_043085160.1, 457 aa)
- BioD, Dethiobiotin synthetase (COG0132; EC 6.3.3.3): LG71_RS16050 (WP_043083844.1, 227 aa), LG71_RS20465 (WP_043085064.1, 229 aa)
- BioB, Biotin synthase (COG0502; EC 2.8.1.6): LG71_RS20480 (WP_043086695.1, 346 aa)
- BirA2, Biotin-protein ligase (COG0340; EC 6.3.4.15): LG71_RS02400 (WP_043081107.1, 320 aa)
Not found in this genome: CypX (COG2124), BioW (COG1424)
